# RNA polymerase - Aquabacter sp. L1I39
KEGG pathway aqi03020
Organism: Aquabacter sp. L1I39 (Prokaryotes > Bacteria > Alphaproteobacteria > Aquabacter)
Derived from the reference map by orthology, which does not show that the pathway is active here.
Class: Genetic Information Processing > Transcription

Genes
* J5J86_11845: DNA-directed RNA polymerase subunit alpha [K03040; EC 2.7.7.6]
* rpoB (J5J86_09625): (GenBank) DNA-directed RNA polymerase subunit beta [K03043; EC 2.7.7.6]
* rpoC (J5J86_09620): (GenBank) DNA-directed RNA polymerase subunit beta' [K03046; EC 2.7.7.6]
* J5J86_23545: DNA-directed RNA polymerase subunit omega [K03060; EC 2.7.7.6]
